Plant polysaccharide degradation in Sellimonas intestinalis BR72
Subsystem of AGORA2 Sellimonas intestinalis BR72, a genome-scale metabolic model of Sellimonas intestinalis BR72, version 2.01. It holds 5 reactions and 7 genes.

- H2O + Stachyose <-> D-Galactose + Raffinose in the cytosol. a-galactosidase (stachyose) (EC 3.2.1.22), encoded by AOA56_RS11080 or AOA56_RS00095 or AOA56_RS09380 or AOA56_RS09360. MetaNetX MNXR35877.
- H2O + Raffinose -> D-Galactose + Sucrose in the cytosol. Raffinose galactohydrolase (EC 3.2.1.22), encoded by AOA56_RS09360 or AOA56_RS09380 or AOA56_RS00095 or AOA56_RS11080. MetaNetX MNXR32322.
- H2O + Sucrose -> D-Fructose + D-glucose in the cytosol. sucrose hydrolyzing enzyme (EC 3.2.1.26), encoded by AOA56_RS14950. MetaNetX MNXR93687.
- H2O + Raffinose -> D-Fructose + Melibiose in the cytosol. raffinose hydrolyzing enzyme (EC 3.2.1.26), encoded by AOA56_RS03145 or AOA56_RS08560. MetaNetX MNXR84097.
- H2O + Melibiose -> D-Galactose + D-glucose in the cytosol. a-galactosidase (melibiose) (EC 3.2.1.22), encoded by AOA56_RS00095 or AOA56_RS11080 or AOA56_RS09360 or AOA56_RS09380. MetaNetX MNXR93706.